# Fatty acid biosynthesis - Acinetobacter nosocomialis
KEGG pathway ano00061
Organism: Acinetobacter nosocomialis (Prokaryotes > Bacteria > other Gammaproteobacteria > Acinetobacter)
Projected from a reference pathway through KEGG orthologs, so not all of it need apply to this organism.
Class: Metabolism > Lipid metabolism

[Fatty acid biosynthesis, elongation (module M00083, complete in this genome)]
(1) Acetyl-[acyl-carrier protein] + Malonyl-[acyl-carrier protein] => Acetoacetyl-[acp]. Acetyl-[acyl-carrier protein] + Malonyl-[acyl-carrier protein] <=> Acetoacetyl-[acp] + CO2 + Acyl-carrier protein (R04355, EC 2.3.1.41). Catalysed by 3-oxoacyl-[acyl-carrier-protein] synthase I: RR32_13890, RR32_17625.
(2) Acetoacetyl-[acp] <=> (3R)-3-Hydroxybutanoyl-[acyl-carrier protein]. (3R)-3-Hydroxybutanoyl-[acyl-carrier protein] + NADP+ <=> Acetoacetyl-[acp] + NADPH + H+ (R04533, EC 1.1.1.100). Catalysed by 3-oxoacyl-[acyl-carrier protein] reductase: fabG (RR32_07605), RR32_08555, RR32_10870, RR32_11895, RR32_14105.
(3) (3R)-3-Hydroxybutanoyl-[acyl-carrier protein] <=> But-2-enoyl-[acyl-carrier protein]. (3R)-3-Hydroxybutanoyl-[acyl-carrier protein] <=> But-2-enoyl-[acyl-carrier protein] + H2O (R04428, EC 4.2.1.59). Catalysed by 3-hydroxyacyl-[acyl-carrier-protein] dehydratase: RR32_07985.
(4) But-2-enoyl-[acyl-carrier protein] <=> Butyryl-[acp]. Butyryl-[acp] + NAD+ <=> But-2-enoyl-[acyl-carrier protein] + NADH + H+ (R04429, EC 1.3.1.9). Catalysed by enoyl-[acyl-carrier protein] reductase I: RR32_15475. Alternatively: Butyryl-[acp] + NADP+ <=> But-2-enoyl-[acyl-carrier protein] + NADPH + H+ (R04430, EC 1.3.1.10). Catalysed by enoyl-[acyl-carrier protein] reductase I: RR32_15475.
(5) Butyryl-[acp] + Malonyl-[acyl-carrier protein] => 3-Oxohexanoyl-[acp]. Butyryl-[acp] + Malonyl-[acyl-carrier protein] <=> 3-Oxohexanoyl-[acp] + CO2 + Acyl-carrier protein (R04952, EC 2.3.1.41). Catalysed by 3-oxoacyl-[acyl-carrier-protein] synthase I: RR32_13890, RR32_17625.
(6) 3-Oxohexanoyl-[acp] <=> (3R)-3-Hydroxyhexanoyl-[acyl-carrier protein]. (3R)-3-Hydroxyhexanoyl-[acyl-carrier protein] + NADP+ <=> 3-Oxohexanoyl-[acp] + NADPH + H+ (R04953, EC 1.1.1.100). Catalysed by 3-oxoacyl-[acyl-carrier protein] reductase: fabG, RR32_08555, RR32_10870, RR32_11895, RR32_14105.
(7) (3R)-3-Hydroxyhexanoyl-[acyl-carrier protein] <=> trans-Hex-2-enoyl-[acp]. (3R)-3-Hydroxyhexanoyl-[acyl-carrier protein] <=> trans-Hex-2-enoyl-[acp] + H2O (R04954, EC 4.2.1.59). Catalysed by 3-hydroxyacyl-[acyl-carrier-protein] dehydratase: RR32_07985.
(8) trans-Hex-2-enoyl-[acp] <=> Hexanoyl-[acp]. Hexanoyl-[acp] + NAD+ <=> trans-Hex-2-enoyl-[acp] + NADH + H+ (R04955, EC 1.3.1.9). Catalysed by enoyl-[acyl-carrier protein] reductase I: RR32_15475. Alternatively: Hexanoyl-[acp] + NADP+ <=> trans-Hex-2-enoyl-[acp] + NADPH + H+ (R04956, EC 1.3.1.10). Catalysed by enoyl-[acyl-carrier protein] reductase I: RR32_15475.
(9) Hexanoyl-[acp] + Malonyl-[acyl-carrier protein] => 3-Oxooctanoyl-[acp]. Hexanoyl-[acp] + Malonyl-[acyl-carrier protein] <=> 3-Oxooctanoyl-[acp] + CO2 + Acyl-carrier protein (R04957, EC 2.3.1.41). Catalysed by 3-oxoacyl-[acyl-carrier-protein] synthase I: RR32_13890, RR32_17625.
(10) 3-Oxooctanoyl-[acp] <=> (3R)-3-Hydroxyoctanoyl-[acyl-carrier protein]. (3R)-3-Hydroxyoctanoyl-[acyl-carrier protein] + NADP+ <=> 3-Oxooctanoyl-[acp] + NADPH + H+ (R04536, EC 1.1.1.100). Catalysed by 3-oxoacyl-[acyl-carrier protein] reductase: fabG, RR32_08555, RR32_10870, RR32_11895, RR32_14105.
(11) (3R)-3-Hydroxyoctanoyl-[acyl-carrier protein] <=> trans-Oct-2-enoyl-[acp]. (3R)-3-Hydroxyoctanoyl-[acyl-carrier protein] <=> trans-Oct-2-enoyl-[acp] + H2O (R04537, EC 4.2.1.59). Catalysed by 3-hydroxyacyl-[acyl-carrier-protein] dehydratase: RR32_07985.
(12) trans-Oct-2-enoyl-[acp] <=> Octanoyl-[acp]. Octanoyl-[acp] + NAD+ <=> trans-Oct-2-enoyl-[acp] + NADH + H+ (R04958, EC 1.3.1.9). Catalysed by enoyl-[acyl-carrier protein] reductase I: RR32_15475. Alternatively: Octanoyl-[acp] + NADP+ <=> trans-Oct-2-enoyl-[acp] + NADPH + H+ (R04959, EC 1.3.1.10). Catalysed by enoyl-[acyl-carrier protein] reductase I: RR32_15475.
(13) Octanoyl-[acp] + Malonyl-[acyl-carrier protein] => 3-Oxodecanoyl-[acp]. Octanoyl-[acp] + Malonyl-[acyl-carrier protein] <=> 3-Oxodecanoyl-[acp] + CO2 + Acyl-carrier protein (R04960, EC 2.3.1.41). Catalysed by 3-oxoacyl-[acyl-carrier-protein] synthase I: RR32_13890, RR32_17625.
(14) 3-Oxodecanoyl-[acp] <=> (3R)-3-Hydroxydecanoyl-[acyl-carrier protein]. (3R)-3-Hydroxydecanoyl-[acyl-carrier protein] + NADP+ <=> 3-Oxodecanoyl-[acp] + NADPH (R04534, EC 1.1.1.100). Catalysed by 3-oxoacyl-[acyl-carrier protein] reductase: fabG, RR32_08555, RR32_10870, RR32_11895, RR32_14105.
(15) (3R)-3-Hydroxydecanoyl-[acyl-carrier protein] <=> trans-Dec-2-enoyl-[acp]. (3R)-3-Hydroxydecanoyl-[acyl-carrier protein] <=> trans-Dec-2-enoyl-[acp] + H2O (R04535, EC 4.2.1.59). Catalysed by 3-hydroxyacyl-[acyl-carrier-protein] dehydratase: RR32_07985.
(16) trans-Dec-2-enoyl-[acp] <=> Decanoyl-[acp]. Decanoyl-[acp] + NAD+ <=> trans-Dec-2-enoyl-[acp] + NADH + H+ (R04961, EC 1.3.1.9). Catalysed by enoyl-[acyl-carrier protein] reductase I: RR32_15475. Alternatively: Decanoyl-[acp] + NADP+ <=> trans-Dec-2-enoyl-[acp] + NADPH + H+ (R04962, EC 1.3.1.10). Catalysed by enoyl-[acyl-carrier protein] reductase I: RR32_15475.
(17) Decanoyl-[acp] + Malonyl-[acyl-carrier protein] => 3-Oxododecanoyl-[acp]. Decanoyl-[acp] + Malonyl-[acyl-carrier protein] <=> 3-Oxododecanoyl-[acp] + CO2 + Acyl-carrier protein (R04963, EC 2.3.1.41). Catalysed by 3-oxoacyl-[acyl-carrier-protein] synthase I: RR32_13890, RR32_17625.
(18) 3-Oxododecanoyl-[acp] <=> (3R)-3-Hydroxydodecanoyl-[acyl-carrier protein]. (3R)-3-Hydroxydodecanoyl-[acyl-carrier protein] + NADP+ <=> 3-Oxododecanoyl-[acp] + NADPH + H+ (R04964, EC 1.1.1.100). Catalysed by 3-oxoacyl-[acyl-carrier protein] reductase: fabG, RR32_08555, RR32_10870, RR32_11895, RR32_14105.
(19) (3R)-3-Hydroxydodecanoyl-[acyl-carrier protein] <=> trans-Dodec-2-enoyl-[acp]. (3R)-3-Hydroxydodecanoyl-[acyl-carrier protein] <=> trans-Dodec-2-enoyl-[acp] + H2O (R04965, EC 4.2.1.59). Catalysed by 3-hydroxyacyl-[acyl-carrier-protein] dehydratase: RR32_07985.
(20) trans-Dodec-2-enoyl-[acp] <=> Dodecanoyl-[acyl-carrier protein]. Dodecanoyl-[acyl-carrier protein] + NAD+ <=> trans-Dodec-2-enoyl-[acp] + NADH + H+ (R04724, EC 1.3.1.9). Catalysed by enoyl-[acyl-carrier protein] reductase I: RR32_15475. Alternatively: Dodecanoyl-[acyl-carrier protein] + NADP+ <=> trans-Dodec-2-enoyl-[acp] + NADPH + H+ (R04725, EC 1.3.1.10). Catalysed by enoyl-[acyl-carrier protein] reductase I: RR32_15475.
(21) Dodecanoyl-[acyl-carrier protein] + Malonyl-[acyl-carrier protein] => 3-Oxotetradecanoyl-[acp]. Dodecanoyl-[acyl-carrier protein] + Malonyl-[acyl-carrier protein] <=> 3-Oxotetradecanoyl-[acp] + CO2 + Acyl-carrier protein (R04726, EC 2.3.1.41). Catalysed by 3-oxoacyl-[acyl-carrier-protein] synthase I: RR32_13890, RR32_17625.
(22) 3-Oxotetradecanoyl-[acp] <=> (3R)-3-Hydroxytetradecanoyl-[acyl-carrier protein]. (3R)-3-Hydroxytetradecanoyl-[acyl-carrier protein] + NADP+ <=> 3-Oxotetradecanoyl-[acp] + NADPH + H+ (R04566, EC 1.1.1.100). Catalysed by 3-oxoacyl-[acyl-carrier protein] reductase: fabG, RR32_08555, RR32_10870, RR32_11895, RR32_14105.
(23) (3R)-3-Hydroxytetradecanoyl-[acyl-carrier protein] <=> trans-Tetradec-2-enoyl-[acp]. (3R)-3-Hydroxytetradecanoyl-[acyl-carrier protein] <=> trans-Tetradec-2-enoyl-[acp] + H2O (R04568, EC 4.2.1.59). Catalysed by 3-hydroxyacyl-[acyl-carrier-protein] dehydratase: RR32_07985.
(24) trans-Tetradec-2-enoyl-[acp] <=> Tetradecanoyl-[acp]. Tetradecanoyl-[acp] + NAD+ <=> trans-Tetradec-2-enoyl-[acp] + NADH + H+ (R04966, EC 1.3.1.9). Catalysed by enoyl-[acyl-carrier protein] reductase I: RR32_15475. Alternatively: Tetradecanoyl-[acp] + NADP+ <=> trans-Tetradec-2-enoyl-[acp] + NADPH + H+ (R04967, EC 1.3.1.10). Catalysed by enoyl-[acyl-carrier protein] reductase I: RR32_15475.
(25) Tetradecanoyl-[acp] + Malonyl-[acyl-carrier protein] => 3-Oxohexadecanoyl-[acp]. Tetradecanoyl-[acp] + Malonyl-[acyl-carrier protein] <=> 3-Oxohexadecanoyl-[acp] + CO2 + Acyl-carrier protein (R04968, EC 2.3.1.41). Catalysed by 3-oxoacyl-[acyl-carrier-protein] synthase I: RR32_13890, RR32_17625.
(26) 3-Oxohexadecanoyl-[acp] <=> (3R)-3-Hydroxypalmitoyl-[acyl-carrier protein]. (3R)-3-Hydroxypalmitoyl-[acyl-carrier protein] + NADP+ <=> 3-Oxohexadecanoyl-[acp] + NADPH + H+ (R04543, EC 1.1.1.100). Catalysed by 3-oxoacyl-[acyl-carrier protein] reductase: fabG, RR32_08555, RR32_10870, RR32_11895, RR32_14105.
(27) (3R)-3-Hydroxypalmitoyl-[acyl-carrier protein] <=> trans-Hexadec-2-enoyl-[acp]. (3R)-3-Hydroxypalmitoyl-[acyl-carrier protein] <=> trans-Hexadec-2-enoyl-[acp] + H2O (R04544, EC 4.2.1.59). Catalysed by 3-hydroxyacyl-[acyl-carrier-protein] dehydratase: RR32_07985.
(28) trans-Hexadec-2-enoyl-[acp] <=> Hexadecanoyl-[acp]. Hexadecanoyl-[acp] + NAD+ <=> trans-Hexadec-2-enoyl-[acp] + NADH + H+ (R04969, EC 1.3.1.9). Catalysed by enoyl-[acyl-carrier protein] reductase I: RR32_15475. Alternatively: Hexadecanoyl-[acp] + NADP+ <=> trans-Hexadec-2-enoyl-[acp] + NADPH + H+ (R04970, EC 1.3.1.10). Catalysed by enoyl-[acyl-carrier protein] reductase I: RR32_15475.

[Fatty acid biosynthesis, initiation (module M00082, partly present)]
(1) Acetyl-CoA <=> Malonyl-CoA. ATP + Acetyl-CoA + HCO3- <=> ADP + Orthophosphate + Malonyl-CoA (R00742, EC 6.4.1.2). Catalysed by acetyl-CoA carboxylase, biotin carboxylase subunit: RR32_07750; acetyl-CoA carboxylase carboxyl transferase subunit alpha: RR32_15020; acetyl-CoA carboxylase carboxyl transferase subunit beta: RR32_03045; acetyl-CoA carboxylase biotin carboxyl carrier protein: RR32_07755; acetyl-CoA/propionyl-CoA/long-chain acyl-CoA carboxylase, biotin carboxylase, biotin carboxyl carrier protein: RR32_11700.
(2) Malonyl-CoA => Malonyl-[acyl-carrier protein]. Malonyl-CoA + Acyl-carrier protein <=> CoA + Malonyl-[acyl-carrier protein] (R01626, EC 2.3.1.39). Catalysed by [acyl-carrier-protein] S-malonyltransferase: RR32_14110.
(3) From the substrate of step 1: Acetyl-CoA => Acetyl-[acyl-carrier protein]. Reaction R01624. No gene is listed for this step.
(4) Acetyl-[acyl-carrier protein] + Malonyl-[acyl-carrier protein] => Acetoacetyl-[acp]. Reaction R04355 (RR32_13890, RR32_17625), as in step 1 of module M00083.

[Further reactions]
  Hexadecanoic acid => Palmitoyl-CoA. ATP + Hexadecanoic acid + CoA <=> AMP + Palmitoyl-CoA + Diphosphate (R01280, EC 6.2.1.3). Catalysed by long-chain-fatty-acid---CoA ligase: RR32_17015.
  Acyl-[acyl-carrier protein] + Malonyl-[acyl-carrier protein] => 3-Oxoacyl-[acyl-carrier protein]. Acyl-[acyl-carrier protein] + Malonyl-[acyl-carrier protein] <=> 3-Oxoacyl-[acyl-carrier protein] + CO2 + Acyl-carrier protein (R02768, EC 2.3.1.41). Catalysed by 3-oxoacyl-[acyl-carrier-protein] synthase I: RR32_13890, RR32_17625.
  3-Oxoacyl-[acyl-carrier protein] <=> (3R)-3-Hydroxyacyl-[acyl-carrier protein]. (3R)-3-Hydroxyacyl-[acyl-carrier protein] + NADP+ <=> 3-Oxoacyl-[acyl-carrier protein] + NADPH + H+ (R02767, EC 1.1.1.100). Catalysed by 3-oxoacyl-[acyl-carrier protein] reductase: fabG, RR32_08555, RR32_10870, RR32_11895, RR32_14105.
  (3R)-3-Hydroxyacyl-[acyl-carrier protein] <=> trans-2,3-Dehydroacyl-[acyl-carrier protein]. (3R)-3-Hydroxyacyl-[acyl-carrier protein] <=> trans-2,3-Dehydroacyl-[acyl-carrier protein] + H2O (R10208, EC 4.2.1.59). Catalysed by 3-hydroxyacyl-[acyl-carrier-protein] dehydratase: RR32_07985.
  trans-2,3-Dehydroacyl-[acyl-carrier protein] <=> Acyl-[acyl-carrier protein]. Acyl-[acyl-carrier protein] + NAD+ <=> trans-2,3-Dehydroacyl-[acyl-carrier protein] + NADH + H+ (R01403, EC 1.3.1.9). Catalysed by enoyl-[acyl-carrier protein] reductase I: RR32_15475.
  trans-2,3-Dehydroacyl-[acyl-carrier protein] <=> Acyl-[acyl-carrier protein]. Acyl-[acyl-carrier protein] + NADP+ <=> trans-2,3-Dehydroacyl-[acyl-carrier protein] + NADPH + H+ (R01404, EC 1.3.1.10). Catalysed by enoyl-[acyl-carrier protein] reductase I: RR32_15475.
  Hexadecanoyl-[acp] + Malonyl-[acyl-carrier protein] => 3-Oxostearoyl-[acp]. Hexadecanoyl-[acp] + Malonyl-[acyl-carrier protein] <=> 3-Oxostearoyl-[acp] + Acyl-carrier protein + CO2 (R07762, EC 2.3.1.41). Catalysed by 3-oxoacyl-[acyl-carrier-protein] synthase I: RR32_13890, RR32_17625.
  3-Oxostearoyl-[acp] <=> (3R)-3-Hydroxyoctadecanoyl-[acyl-carrier protein]. 3-Oxostearoyl-[acp] + NADPH + H+ <=> (3R)-3-Hydroxyoctadecanoyl-[acyl-carrier protein] + NADP+ (R07763, EC 1.1.1.100). Catalysed by 3-oxoacyl-[acyl-carrier protein] reductase: fabG, RR32_08555, RR32_10870, RR32_11895, RR32_14105.
  (3R)-3-Hydroxyoctadecanoyl-[acyl-carrier protein] <=> (2E)-Octadecenoyl-[acp]. (3R)-3-Hydroxyoctadecanoyl-[acyl-carrier protein] <=> (2E)-Octadecenoyl-[acp] + H2O (R07764, EC 2.3.1.-, 4.2.1.-). Catalysed by 3-hydroxyacyl-[acyl-carrier-protein] dehydratase: RR32_07985.
  (2E)-Octadecenoyl-[acp] <=> Octadecanoyl-[acyl-carrier protein]. (2E)-Octadecenoyl-[acp] + NADH + H+ <=> Octadecanoyl-[acyl-carrier protein] + NAD+ (R07765, EC 1.3.1.9). Catalysed by enoyl-[acyl-carrier protein] reductase I: RR32_15475.
  Long-chain fatty acid => Long-chain acyl-CoA. ATP + Long-chain fatty acid + CoA <=> AMP + Diphosphate + Long-chain acyl-CoA (R00390, EC 6.2.1.3). Catalysed by long-chain-fatty-acid---CoA ligase: RR32_17015.

[Other genes on the map]
  RR32_14100: acyl carrier protein [K02078]

[Modules complete in this genome]
  beta-Oxidation, acyl-CoA synthesis (M00086)
  Fatty acid biosynthesis, elongation (M00083)
